D-alanine biosynthesis in Thiocystis violascens DSM 198

Class: Amino-acid biosynthesis. Proteins placed by automatic annotation (unreviewed entries).

Sub-pathway: D-alanine from L-alanine
Step 1 of 1: alanine racemase (EC 5.1.1.1). Genes: Thivi_3766 (I3YF42)
  L-alanine = D-alanine [RHEA:20249]
